beta-Alanine metabolism - Cimex lectularius (bed bug)
KEGG pathway clec00410
Organism: Cimex lectularius (bed bug) (Eukaryotes > Animals > Insects > other Insecta)
Projected from a reference pathway through KEGG orthologs, so not all of it need apply to this organism.
Class: Metabolism > Metabolism of other amino acids

## Pyrimidine degradation, uracil => beta-alanine, thymine => 3-aminoisobutanoate (module M00046, complete in this genome)
Step 1: Uracil <=> 5,6-Dihydrouracil. 5,6-Dihydrouracil + NADP+ <=> Uracil + NADPH + H+ (R00978, EC 1.3.1.2). Catalysed by dihydropyrimidine dehydrogenase (NADP+): su(r) (106664100).
Step 2: 5,6-Dihydrouracil <=> 3-Ureidopropionate. 5,6-Dihydrouracil + H2O <=> 3-Ureidopropionate (R02269, EC 3.5.2.2). Catalysed by dihydropyrimidinase: 106672539, 106665352.
Step 3: 3-Ureidopropionate <=> beta-Alanine. 3-Ureidopropionate + H2O <=> beta-Alanine + CO2 + Ammonia (R00905, EC 3.5.1.6). Catalysed by beta-ureidopropionase: 106661894.
Step 4: New starting compound: Thymine => (R)-5,6-Dihydrothymine. (R)-5,6-Dihydrothymine + NADP+ <=> Thymine + NADPH + H+ (R01415, EC 1.3.1.2). Catalysed by dihydropyrimidine dehydrogenase (NADP+): su(r).
Step 5: (R)-5,6-Dihydrothymine => (R)-3-Ureidoisobutyrate. (R)-5,6-Dihydrothymine + H2O <=> (R)-3-Ureidoisobutyrate (R03055, EC 3.5.2.2). Catalysed by dihydropyrimidinase: 106672539, 106665352.
Step 6: (R)-3-Ureidoisobutyrate => (R)-3-Amino-2-methylpropanoate. (R)-3-Ureidoisobutyrate + H2O <=> (R)-3-Amino-2-methylpropanoate + CO2 + Ammonia (R04666, EC 3.5.1.6). Catalysed by beta-ureidopropionase: 106661894.

## Malonate semialdehyde pathway, propanoyl-CoA => acetyl-CoA (module M00013, partly present)
Step 1: Propanoyl-CoA <=> Propenoyl-CoA. Electron-transferring flavoprotein + Propanoyl-CoA <=> Reduced electron-transferring flavoprotein + Propenoyl-CoA (R04432, EC 1.3.8.1). Catalysed by butyryl-CoA dehydrogenase: Arc42 (106665378). Alternatively: Propanoyl-CoA + Oxygen <=> Propenoyl-CoA + Hydrogen peroxide (R12356, EC 1.3.3.6). Catalysed by acyl-CoA oxidase: 106674244, 106662401, ACOX1 (106662321), 106664194.
Step 2: Propenoyl-CoA <=> 3-Hydroxypropionyl-CoA. 3-Hydroxypropionyl-CoA <=> Propenoyl-CoA + H2O (R03045, EC 4.2.1.17, 4.2.1.-). Catalysed by enoyl-CoA hydratase: Echs1 (106663057); enoyl-CoA hydratase / long-chain 3-hydroxyacyl-CoA dehydrogenase: Mtpalpha (106670657); multifunctional beta-oxidation protein: 106667264.
Step 3: 3-Hydroxypropionyl-CoA <=> 3-Hydroxypropanoate. 3-Hydroxypropanoate + CoA <=> 3-Hydroxypropionyl-CoA + H2O (R03158, EC 3.1.2.4). Catalysed by 3-hydroxyisobutyryl-CoA hydrolase: Hibch (106669424).
Step 4: 3-Hydroxypropanoate <=> 3-Oxopropanoate. Reaction R01608. No gene is listed for this step.
Step 5: 3-Oxopropanoate => Acetyl-CoA. 3-Oxopropanoate + CoA + NAD+ <=> Acetyl-CoA + CO2 + NADH + H+ (R00705, EC 1.2.1.18, 1.2.1.27). Catalysed by malonate-semialdehyde dehydrogenase (acetylating) / methylmalonate-semialdehyde dehydrogenase: 106667591. Alternatively: 3-Oxopropanoate + CoA + NADP+ <=> Acetyl-CoA + CO2 + NADPH + H+ (R00706, EC 1.2.1.18). Catalysed by malonate-semialdehyde dehydrogenase (acetylating) / methylmalonate-semialdehyde dehydrogenase: 106667591.

## Further reactions
* beta-Alanine <=> 3-Oxopropanoate. beta-Alanine + 2-Oxoglutarate <=> 3-Oxopropanoate + L-Glutamate (R00908, EC 2.6.1.19). Catalysed by 4-aminobutyrate aminotransferase / (S)-3-amino-2-methylpropionate transaminase: Gabat (106664342).
* Carnosine => beta-Alanine + L-Histidine. Carnosine + H2O <=> beta-Alanine + L-Histidine (R01166, EC 3.4.13.18). Catalysed by cytosolic nonspecific dipeptidase: Cndp2 (106663411).
* L-Aspartate => beta-Alanine. L-Aspartate <=> beta-Alanine + CO2 (R00489, EC 4.1.1.11, 4.1.1.15). Catalysed by glutamate decarboxylase: Gad1 (106661609); sulfinoalanine decarboxylase / aspartate 1-decarboxylase: black (106665895), 106673087.
* Malonyl-CoA => Acetyl-CoA. Malonyl-CoA <=> Acetyl-CoA + CO2 (R00233, EC 4.1.1.9). Catalysed by malonyl-CoA decarboxylase: 106665494.
* Spermine => Spermidine + 3-Aminopropanal. Spermine + Oxygen + H2O <=> Spermidine + 3-Aminopropanal + Hydrogen peroxide (R09076, EC 1.5.3.16). Catalysed by spermine oxidase: 106661416, 106661753, 106662352, 106667560.
* 3-Aminopropanal => beta-Alanine. 3-Aminopropanal + NAD+ + H2O <=> beta-Alanine + NADH + H+ (R00904, EC 1.2.1.3). Catalysed by aldehyde dehydrogenase (NAD+): 106673635, 106662070, 106662313, 106663925; aldehyde dehydrogenase family 7 member A1: Aldh7A1 (106664902).
* 4-Aminobutyraldehyde => 4-Aminobutanoate. 4-Aminobutyraldehyde + NAD+ + H2O <=> 4-Aminobutanoate + NADH + H+ (R02549, EC 1.2.1.3). Catalysed by aldehyde dehydrogenase (NAD+): 106673635, 106662070, 106662313, 106663925; aldehyde dehydrogenase family 7 member A1: Aldh7A1.

## Modules complete in this genome
* Pyrimidine degradation, uracil => beta-alanine, thymine => 3-aminoisobutanoate (M00046)
